Pathway: Valine, leucine and isoleucine degradation - Leptospira weilii
KEGG pathway lwl00280
Organism: Leptospira weilii (Prokaryotes > Bacteria > Spirochaetota > Leptospira)
Projected from a reference pathway through KEGG orthologs, so not all of it need apply to this organism.
Class: Metabolism > Amino acid metabolism

Leucine degradation, leucine => acetoacetate + acetyl-CoA (module M00036, partly present)
Step 1: L-Leucine <=> 4-Methyl-2-oxopentanoate. L-Leucine + 2-Oxoglutarate <=> 4-Methyl-2-oxopentanoate + L-Glutamate (R01090, EC 2.6.1.42). Catalysed by branched-chain amino acid aminotransferase: FHG68_19445.
Step 2: 4-Methyl-2-oxopentanoate + Enzyme N6-(lipoyl)lysine => [Dihydrolipoyllysine-residue (2-methylpropanoyl)transferase] S-(3-methylbutanoyl)dihydrolipoyllysine. Reaction R07601 then R07602. No gene is listed for this step.
Step 3: [Dihydrolipoyllysine-residue (2-methylpropanoyl)transferase] S-(3-methylbutanoyl)dihydrolipoyllysine => 3-Methylbutanoyl-CoA + Enzyme N6-(dihydrolipoyl)lysine. Reaction R04097. No gene is listed for this step.
Step 4: Enzyme N6-(dihydrolipoyl)lysine => Enzyme N6-(lipoyl)lysine. Enzyme N6-(dihydrolipoyl)lysine + NAD+ <=> Enzyme N6-(lipoyl)lysine + NADH + H+ (R07618, EC 1.8.1.4). Catalysed by dihydrolipoyl dehydrogenase: lpdA (FHG68_05945), lpdA (FHG68_13575).
Step 5: From the product of step 3: 3-Methylbutanoyl-CoA => 3-Methylcrotonyl-CoA. 3-Methylbutanoyl-CoA + FAD <=> 3-Methylcrotonyl-CoA + FADH2 (R04095, EC 1.3.8.4, 1.3.8.7). Catalysed by acyl-CoA dehydrogenase: FHG68_11860, FHG68_15610, FHG68_16935, FHG68_18690; isovaleryl-CoA dehydrogenase: FHG68_16710.
Step 6: 3-Methylcrotonyl-CoA => 3-Methylglutaconyl-CoA. ATP + 3-Methylcrotonyl-CoA + HCO3- <=> ADP + Orthophosphate + 3-Methylglutaconyl-CoA (R04138, EC 6.4.1.4). Catalysed by 3-methylcrotonyl-CoA carboxylase alpha subunit: FHG68_07995; 3-methylcrotonyl-CoA carboxylase beta subunit: FHG68_17400.
Step 7: 3-Methylglutaconyl-CoA <=> (S)-3-Hydroxy-3-methylglutaryl-CoA. Reaction R02085. No gene is listed for this step.
Step 8: (S)-3-Hydroxy-3-methylglutaryl-CoA => Acetoacetate. (S)-3-Hydroxy-3-methylglutaryl-CoA <=> Acetyl-CoA + Acetoacetate (R01360, EC 4.1.3.4). Catalysed by hydroxymethylglutaryl-CoA lyase: FHG68_17565.

Further reactions
  (R)-Methylmalonyl-CoA <=> Succinyl-CoA (R00833, EC 5.4.99.2). Catalysed by methylmalonyl-CoA mutase: scpA (FHG68_20185), FHG68_20190.
  (S)-2-Methylbutanoyl-CoA => 2-Methylbut-2-enoyl-CoA. (S)-2-Methylbutanoyl-CoA + Acceptor <=> 2-Methylbut-2-enoyl-CoA + Reduced acceptor (R03172, EC 1.3.8.7). Catalysed by acyl-CoA dehydrogenase: FHG68_11860, FHG68_15610, FHG68_16935, FHG68_18690.
  2-Methylacetoacetyl-CoA => Propanoyl-CoA + Acetyl-CoA. Propanoyl-CoA + Acetyl-CoA <=> CoA + 2-Methylacetoacetyl-CoA (R00927, EC 2.3.1.16). Catalysed by acetyl-CoA acyltransferase: FHG68_06220.
  Acetyl-CoA <=> Acetoacetyl-CoA. 2 Acetyl-CoA <=> CoA + Acetoacetyl-CoA (R00238, EC 2.3.1.16, 2.3.1.9). Catalysed by acetyl-CoA C-acetyltransferase: FHG68_15590, FHG68_18850; acetyl-CoA acyltransferase: FHG68_06220.
  2-Methylpropanoyl-CoA => 2-Methylprop-2-enoyl-CoA. 2-Methylpropanoyl-CoA + Acceptor <=> 2-Methylprop-2-enoyl-CoA + Reduced acceptor (R02661, EC 1.3.8.7). Catalysed by acyl-CoA dehydrogenase: FHG68_11860, FHG68_15610, FHG68_16935, FHG68_18690.
  (S)-3-Hydroxyisobutyrate <=> (S)-Methylmalonate semialdehyde. (S)-3-Hydroxyisobutyrate + NAD+ <=> (S)-Methylmalonate semialdehyde + NADH + H+ (R05066, EC 1.1.1.31). Catalysed by 3-hydroxyisobutyrate dehydrogenase: FHG68_09025.
  (S)-Methylmalonate semialdehyde => Methylmalonate. (S)-Methylmalonate semialdehyde + NAD+ + H2O <=> Methylmalonate + NADH + H+ (R03869, EC 1.2.1.3). Catalysed by aldehyde dehydrogenase (NAD+): FHG68_16200.
  Acetoacetate => Acetoacetyl-CoA. ATP + Acetoacetate + CoA <=> AMP + Diphosphate + Acetoacetyl-CoA (R01357, EC 6.2.1.16). Catalysed by acetoacetyl-CoA synthetase: FHG68_13680.
  L-Valine <=> 3-Methyl-2-oxobutanoic acid. L-Valine + 2-Oxoglutarate <=> 3-Methyl-2-oxobutanoic acid + L-Glutamate (R01214, EC 2.6.1.42). Catalysed by branched-chain amino acid aminotransferase: FHG68_19445.
  L-Isoleucine <=> (S)-3-Methyl-2-oxopentanoic acid. L-Isoleucine + 2-Oxoglutarate <=> (S)-3-Methyl-2-oxopentanoic acid + L-Glutamate (R02199, EC 2.6.1.42). Catalysed by branched-chain amino acid aminotransferase: FHG68_19445.
